# Cobalamin transport and metabolism - Nocardioides panacis
KEGG pathway nps04980
Organism: Nocardioides panacis (Prokaryotes > Bacteria > Actinomycetota > Nocardioides)
The steps and any description are KEGG's general ones. This genome's genes are matched to them by orthology.
Class: Organismal Systems > Digestive system

Interactions and regulation (reference wiring, genes placed by orthology):
Key: -> activation, -| inhibition, => induced expression, =| repressed expression, --- binding, -+- dissociation, ..> indirect effect, -/- lost interaction, ... state change.
KRR39_03615 [MMAB] -> Cob(II)alamin (binding/association)
Cobamide coenzyme --- meaB

Genes:
KRR39_03615: cob(I)yrinic acid a,c-diamide adenosyltransferase [K00798; EC 2.5.1.17]
meaB (KRR39_03740): methylmalonyl Co-A mutase-associated GTPase MeaB [K07588; EC 3.6.5.-]
metH (KRR39_08475): methionine synthase [K00548; EC 2.1.1.13]
KRR39_11665: dihydropteroate synthase [K00548; EC 2.1.1.13]
